Biotin biosynthesis in Lihuaxuella thermophila

Class: Cofactor biosynthesis. Proteins placed by automatic annotation (unreviewed entries).

Sub-pathway: 7,8-diaminononanoate from 8-amino-7-oxononanoate (SAM route)
Step 1 of 1: adenosylmethionine--8-amino-7-oxononanoate transaminase (EC 2.6.1.62). Genes: bioA (SAMN05444955_103211, A0A1H8CEB4)
  (8S)-8-amino-7-oxononanoate + S-adenosyl-L-methionine = S-adenosyl-4-methylsulfanyl-2-oxobutanoate + (7R,8S)-7,8-diammoniononanoate [RHEA:16861]

Sub-pathway: biotin from 7,8-diaminononanoate
Step 1 of 2: dethiobiotin synthase (EC 6.3.3.3). Genes: bioD (SAMN05444955_103210, A0A1H8CBZ8)
  (7R,8S)-7,8-diammoniononanoate + CO2 + ATP = (4R,5S)-dethiobiotin + ADP + phosphate + 3 H(+) [RHEA:15805]
  (7R,8S)-8-amino-7-(carboxyamino)nonanoate + ATP = (4R,5S)-dethiobiotin + ADP + phosphate + H(+) [RHEA:63684]
Step 2 of 2: biotin synthase (EC 2.8.1.6). Genes: bioB (SAMN05444955_103209, A0A1H8CCR6)
  (4R,5S)-dethiobiotin + (sulfur carrier)-SH + 2 reduced [2Fe-2S]-[ferredoxin] + 2 S-adenosyl-L-methionine = (sulfur carrier)-H + biotin + 2 5'-deoxyadenosine + 2 L-methionine + 2 oxidized [2Fe-2S]-[ferredoxin] [RHEA:22060]

Not placed at a step:
Member: malonyl-[acyl-carrier protein] O-methyltransferase (EC 2.1.1.197). Genes: bioC (SAMN05444955_103205, A0A1H8CC84), bioC (SAMN05444955_103206, A0A1H8CCG1)
  malonyl-[ACP] + S-adenosyl-L-methionine = malonyl-[ACP] methyl ester + S-adenosyl-L-homocysteine [RHEA:17105]
Member: 8-amino-7-oxononanoate synthase (EC 2.3.1.47). Genes: SAMN05444955_103208 (A0A1H8CCJ2), SAMN05444955_11165 (A0A1H8GGX5)
  6-carboxyhexanoyl-[ACP] + L-alanine + H(+) = (8S)-8-amino-7-oxononanoate + holo-[ACP] + CO2 [RHEA:42288]
